MapMan bin: Protein modification > phosphorylation > TKL protein kinase superfamily > RLCK-VII receptor-like protein kinase families
Species: Punica granatum
Database: MapMan bin assignment (PLAZA 5.0)
Identifier: 18.4.1.37
Parent bin: Protein modification > phosphorylation > TKL protein kinase superfamily
Child terms with annotated genes: Protein modification > phosphorylation > TKL protein kinase superfamily > RLCK-VII receptor-like protein kinase families > receptor-like protein kinase (RLCK-VIIa) (46); Protein modification > phosphorylation > TKL protein kinase superfamily > RLCK-VII receptor-like protein kinase families > receptor-like protein kinase (RLCK-VIIb) (2)

Protein modification > phosphorylation > TKL protein kinase superfamily > RLCK-VII receptor-like protein kinase families > receptor-like protein kinase (RLCK-VIIa) (46):
- PGR004G0804
- PGR004G1434
- PGR004G1781
- PGR004G1827
- PGR004G1905
- PGR004G2135
- PGR031G3400
- PGR031G3575
- PGR031G3824
- PGR042G0695
- PGR042G2268
- PGR042G3694
- PGR044G0153
- PGR044G0545
- PGR044G0944
- PGR044G1142
- PGR044G1220
- PGR044G1743
- PGR044G1971
- PGR044G2427
- PGR083G0238
- PGR083G0645
- PGR083G1284
- PGR083G2786
- PGR102G0023
- PGR102G0833
- PGR102G1521
- PGR102G2195
- PGR102G2891
- PGR102G3140
- PGR102G3291
- PGR119G0169
- PGR119G0387
- PGR119G0895
- PGR119G1023
- PGR119G1334
- PGR119G1651
- PGR119G1699
- PGR119G2137
- PGR142G0671
- PGR142G0768
- PGR142G1379
- PGR142G2766
- PGR142G3210
- PGR142G3709
- PGR142G3993

Protein modification > phosphorylation > TKL protein kinase superfamily > RLCK-VII receptor-like protein kinase families > receptor-like protein kinase (RLCK-VIIb) (2):
PGR102G2477, PGR119G1701
